A KEGG organism pathway
Organism: Natrinema pallidum (Prokaryotes > Archaea > Methanobacteriota > Natrinema)
The steps and any description are KEGG's general ones. This genome's genes are matched to them by orthology.

Reaction sequence 1
Step 1: UDP => dUDP. dUDP + Thioredoxin disulfide + H2O <=> Thioredoxin + UDP (R02018, EC 1.17.4.1). Catalysed by ribonucleoside-diphosphate reductase alpha chain: FGF80_05115, FGF80_17515; ribonucleoside-diphosphate reductase beta chain: FGF80_07465, FGF80_15930, FGF80_05000, FGF80_17510.
Step 2: dUDP <=> dUTP. ATP + dUDP <=> ADP + dUTP (R02331, EC 2.7.4.6). Catalysed by nucleoside-diphosphate kinase: FGF80_03345.
Step 3: dUTP => dUMP. dUTP + H2O <=> dUMP + Diphosphate (R02100, EC 3.6.1.23). Catalysed by dUTP diphosphatase: FGF80_07985.
Step 4: dUMP => dTMP. dUMP + 5,10-Methylenetetrahydrofolate <=> Dihydrofolate + dTMP (R02101, EC 2.1.1.45). Catalysed by thymidylate synthase: thyA (FGF80_11465).
Step 5: dTMP => dTDP. ATP + dTMP <=> ADP + dTDP (R02094, EC 2.7.4.9). Catalysed by dTMP kinase: FGF80_13935.
Step 6: dTDP <=> dTTP. ATP + dTDP <=> ADP + dTTP (R02093, EC 2.7.4.6). Catalysed by nucleoside-diphosphate kinase: FGF80_03345.

Reaction sequence 2
Step 1: UMP <=> UDP. ATP + UMP <=> ADP + UDP (R00158, EC 2.7.4.22). Catalysed by uridylate kinase: FGF80_09395.
Step 2: UDP <=> UTP. ATP + UDP <=> ADP + UTP (R00156, EC 2.7.4.6). Catalysed by nucleoside-diphosphate kinase: FGF80_03345.
Step 3: UTP => CTP. ATP + UTP + Ammonia <=> ADP + Orthophosphate + CTP (R00571, EC 6.3.4.2). Catalysed by CTP synthase: pyrG (FGF80_09065). Alternatively: ATP + UTP + L-Glutamine + H2O <=> ADP + Orthophosphate + CTP + L-Glutamate (R00573, EC 6.3.4.2). Catalysed by CTP synthase: pyrG.
Step 4: CTP <=> CDP. ATP + CDP <=> ADP + CTP (R00570, EC 2.7.4.6). Catalysed by nucleoside-diphosphate kinase: FGF80_03345.

Reaction sequence 3
Step 1: ADP => dADP. dADP + Thioredoxin disulfide + H2O <=> Thioredoxin + ADP (R02017, EC 1.17.4.1). Catalysed by ribonucleoside-diphosphate reductase alpha chain: FGF80_05115, FGF80_17515; ribonucleoside-diphosphate reductase beta chain: FGF80_07465, FGF80_15930, FGF80_05000, FGF80_17510.
Step 2: dADP => dATP. ATP + dADP <=> ADP + dATP (R01137, EC 2.7.4.6). Catalysed by nucleoside-diphosphate kinase: FGF80_03345.
Step 3: New starting compound: GDP => dGDP. dGDP + Thioredoxin disulfide + H2O <=> GDP + Thioredoxin (R02019, EC 1.17.4.1). Catalysed by ribonucleoside-diphosphate reductase alpha chain: FGF80_05115, FGF80_17515; ribonucleoside-diphosphate reductase beta chain: FGF80_07465, FGF80_15930, FGF80_05000, FGF80_17510.
Step 4: dGDP => dGTP. ATP + dGDP <=> ADP + dGTP (R01857, EC 2.7.4.6). Catalysed by nucleoside-diphosphate kinase: FGF80_03345.
Step 5: New starting compound: CDP => dCDP. dCDP + Thioredoxin disulfide + H2O <=> Thioredoxin + CDP (R02024, EC 1.17.4.1). Catalysed by ribonucleoside-diphosphate reductase alpha chain: FGF80_05115, FGF80_17515; ribonucleoside-diphosphate reductase beta chain: FGF80_07465, FGF80_15930, FGF80_05000, FGF80_17510.
Step 6: dCDP <=> dCTP. ATP + dCDP <=> ADP + dCTP (R02326, EC 2.7.4.6). Catalysed by nucleoside-diphosphate kinase: FGF80_03345.
Step 7: New starting compound: UDP => dUDP. Reaction R02018 (FGF80_05115, FGF80_17515, FGF80_07465, FGF80_15930, FGF80_05000, FGF80_17510), as in step 1 of reaction sequence 1.
Step 8: dUDP <=> dUTP. Reaction R02331 (FGF80_03345), as in step 2 of reaction sequence 1.

Reaction sequence 4 (genes listed for only part of it)
Step 1: L-Glutamine => Carbamoyl phosphate. 2 ATP + L-Glutamine + HCO3- + H2O <=> 2 ADP + Orthophosphate + L-Glutamate + Carbamoyl phosphate (R00575, EC 6.3.5.5). Catalysed by carbamoyl-phosphate synthase large subunit: carB (FGF80_07580); carbamoyl-phosphate synthase small subunit: carA (FGF80_09270).
Step 2: Carbamoyl phosphate => N-Carbamoyl-L-aspartate. Carbamoyl phosphate + L-Aspartate <=> Orthophosphate + N-Carbamoyl-L-aspartate (R01397, EC 2.1.3.2). Catalysed by aspartate carbamoyltransferase catalytic subunit: pyrB (FGF80_11550); aspartate carbamoyltransferase regulatory subunit: FGF80_11555.
Step 3: N-Carbamoyl-L-aspartate <=> (S)-Dihydroorotate. Reaction R01993. No gene is listed for this step.
Step 4: (S)-Dihydroorotate <=> Orotate. (S)-Dihydroorotate + Quinone <=> Orotate + Hydroquinone (R01868, EC 1.3.5.2). Catalysed by dihydroorotate dehydrogenase: FGF80_04205.
Step 5: Orotate + 5-Phospho-alpha-D-ribose 1-diphosphate <=> Orotidine 5'-phosphate. Orotidine 5'-phosphate + Diphosphate <=> Orotate + 5-Phospho-alpha-D-ribose 1-diphosphate (R01870, EC 2.4.2.10). Catalysed by orotate phosphoribosyltransferase: FGF80_06775.
Step 6: Orotidine 5'-phosphate => UMP. Orotidine 5'-phosphate <=> UMP + CO2 (R00965, EC 4.1.1.23). Catalysed by orotidine-5'-phosphate decarboxylase: pyrF (FGF80_06425).

Further reactions
Uracil => UMP. UMP + Diphosphate <=> Uracil + 5-Phospho-alpha-D-ribose 1-diphosphate (R00966, EC 2.4.2.9). Catalysed by uracil phosphoribosyltransferase: upp (FGF80_00235).
UMP => Uridine. UMP + H2O <=> Uridine + Orthophosphate (R00963, EC 3.1.3.5). Catalysed by 5'/3'-nucleotidase: surE (FGF80_14435), surE (FGF80_12670).
Uridine => UMP. ATP + Uridine <=> ADP + UMP (R00964, EC 2.7.1.48). Catalysed by uridine kinase: FGF80_06840.
Uridine => UMP. UTP + Uridine <=> UDP + UMP (R00967). Catalysed by uridine kinase: FGF80_06840.
Uridine => UMP. GTP + Uridine <=> GDP + UMP (R00968, EC 2.7.1.48). Catalysed by uridine kinase: FGF80_06840.
Uridine => UMP. ITP + Uridine <=> IDP + UMP (R00970). Catalysed by uridine kinase: FGF80_06840.
Uridine <=> Uracil. Uridine + Orthophosphate <=> Uracil + alpha-D-Ribose 1-phosphate (R01876, EC 2.4.2.3). Catalysed by uridine phosphorylase: FGF80_04720.
Uridine => UMP. dGTP + Uridine <=> dGDP + UMP (R01880). Catalysed by uridine kinase: FGF80_06840.
Uridine => UMP. dTTP + Uridine <=> dTDP + UMP (R02097). Catalysed by uridine kinase: FGF80_06840.
Uridine => UMP. dCTP + Uridine <=> dCDP + UMP (R02327). Catalysed by uridine kinase: FGF80_06840.
Uridine => UMP. dUTP + Uridine <=> dUDP + UMP (R02332). Catalysed by uridine kinase: FGF80_06840.
dUMP => dUDP. ATP + dUMP <=> ADP + dUDP (R02098, EC 2.7.4.9). Catalysed by dTMP kinase: FGF80_13935.
dUMP => Deoxyuridine. dUMP + H2O <=> Deoxyuridine + Orthophosphate (R02102, EC 3.1.3.5). Catalysed by 5'/3'-nucleotidase: surE.
Deoxyuridine <=> Uracil. Deoxyuridine + Orthophosphate <=> Uracil + 2-Deoxy-D-ribose 1-phosphate (R02484, EC 2.4.2.3). Catalysed by uridine phosphorylase: FGF80_04720.
dTMP => Thymidine. dTMP + H2O <=> Thymidine + Orthophosphate (R01569, EC 3.1.3.5). Catalysed by 5'/3'-nucleotidase: surE.
Cytidine => CMP. ATP + Cytidine <=> ADP + CMP (R00513, EC 2.7.1.48). Catalysed by uridine kinase: FGF80_06840.
CMP => Cytidine. CMP + H2O <=> Cytidine + Orthophosphate (R00511, EC 3.1.3.5). Catalysed by 5'/3'-nucleotidase: surE.
Cytidine => CMP. UTP + Cytidine <=> UDP + CMP (R00516). Catalysed by uridine kinase: FGF80_06840.
CMP <=> CDP. ATP + CMP <=> ADP + CDP (R00512, EC 2.7.4.25). Catalysed by CMP/dCMP kinase: FGF80_06150, FGF80_01880.
dCMP => Deoxycytidine. dCMP + H2O <=> Deoxycytidine + Orthophosphate (R01664, EC 3.1.3.5). Catalysed by 5'/3'-nucleotidase: surE.
dCMP <=> dCDP. ATP + dCMP <=> ADP + dCDP (R01665, EC 2.7.4.25). Catalysed by CMP/dCMP kinase: FGF80_06150, FGF80_01880.
2'-Deoxy-5-hydroxymethylcytidine-5'-diphosphate => 2'-Deoxy-5-hydroxymethylcytidine-5'-triphosphate. 2'-Deoxy-5-hydroxymethylcytidine-5'-diphosphate + ATP <=> 2'-Deoxy-5-hydroxymethylcytidine-5'-triphosphate + ADP (R00139, EC 2.7.4.6). Catalysed by nucleoside-diphosphate kinase: FGF80_03345.
Deoxycytidine => Deoxyuridine. Deoxycytidine + H2O <=> Deoxyuridine + Ammonia (R02485, EC 3.5.4.5). Catalysed by cytidine deaminase: cdd (FGF80_04730).
dCTP => dUTP. dCTP + H2O <=> dUTP + Ammonia (R02325, EC 3.5.4.13). Catalysed by dCTP deaminase: FGF80_08600.
Cytidine => CMP. GTP + Cytidine <=> GDP + CMP (R00517, EC 2.7.1.48). Catalysed by uridine kinase: FGF80_06840.
Cytidine => CMP. dATP + Cytidine <=> dADP + CMP (R01548). Catalysed by uridine kinase: FGF80_06840.
Cytidine => Uridine. Cytidine + H2O <=> Uridine + Ammonia (R01878, EC 3.5.4.5). Catalysed by cytidine deaminase: cdd.
Cytidine => CMP. dGTP + Cytidine <=> dGDP + CMP (R02091). Catalysed by uridine kinase: FGF80_06840.
Cytidine => CMP. dCTP + Cytidine <=> dCDP + CMP (R02371). Catalysed by uridine kinase: FGF80_06840.
Cytidine => CMP. dUTP + Cytidine <=> dUDP + CMP (R02372). Catalysed by uridine kinase: FGF80_06840.
3'-UMP => Uridine. 3'-UMP + H2O <=> Uridine + Orthophosphate (R01877, EC 3.1.3.6). Catalysed by 5'/3'-nucleotidase: surE.
3'-CMP => Cytidine. 3'-CMP + H2O <=> Cytidine + Orthophosphate (R02370, EC 3.1.3.6). Catalysed by 5'/3'-nucleotidase: surE.

This pathway is Pyrimidine metabolism - Natrinema pallidum.
KEGG pathway npl00240
Class: Metabolism > Nucleotide metabolism

Modules complete in this genome
Pyrimidine ribonucleotide biosynthesis, UMP => UDP/UTP,CDP/CTP (M00052)
Deoxyribonucleotide biosynthesis, ADP/GDP/CDP/UDP => dATP/dGTP/dCTP/dUTP (M00053)
Pyrimidine deoxyribonucleotide biosynthesis, UDP => dTTP (M00938)
Pentose bisphosphate pathway (nucleoside degradation), archaea, nucleoside/NMP => 3-PGA/glycerone phosphate (M00968)
